A KEGG organism pathway
Organism: Microvirgula aerodenitrificans (Prokaryotes > Bacteria > Betaproteobacteria > Microvirgula)
Derived from the reference map by orthology, which does not show that the pathway is active here.

[Reactions]
* D-Glucose 1-phosphate => dTDP-glucose. dTTP + D-Glucose 1-phosphate <=> Diphosphate + dTDP-glucose (R02328, EC 2.7.7.24). Catalysed by glucose-1-phosphate thymidylyltransferase: rfbA (DAI18_08400).
* dTDP-glucose => dTDP-4-oxo-6-deoxy-D-glucose. dTDP-glucose <=> dTDP-4-oxo-6-deoxy-D-glucose + H2O (R06513, EC 4.2.1.46). Catalysed by dTDP-glucose 4,6-dehydratase: rfbB (DAI18_08390).

Name of this pathway: Acarbose and validamycin biosynthesis - Microvirgula aerodenitrificans
KEGG pathway maer00525
Class: Metabolism > Biosynthesis of other secondary metabolites
